TCA cycle in actinobacterium LLX17
Subsystem of EMBL GEMs actinobacterium LLX17, a genome-scale metabolic model of actinobacterium LLX17. It holds 3 reactions and 5 genes.
The model file names no subsystems; reactions are grouped by the subsystem or pathway that their identifiers have in BiGG, VMH, KEGG or MetaCyc, so a group may be only a fragment of its pathway.

1. Pyruvate carboxylase (PC), EC 6.4.1.1
   ATP + Bicarbonate + Pyruvate => ADP + H+ + Oxaloacetate + Phosphate  (cytosol)
   Genes: WP_023645382.1 or WP_023645859.1 or WP_038273617.1

2. Pyruvate dehydrogenase (dihydrolipoamide dehydrogenase) reversible (PDHcr), EC 1.8.1.4
   NAD+ + Dihydrolipoamide => H+ + NADH + Lipoamide  (cytosol)
   Genes: WP_023646859.1 and WP_023647308.1

3. Oxoglutarate dehydrogenase (lipoamide) (AKGDa), EC 1.2.4.2
   2-Oxoglutarate + H+ + Lipoamide <=> CO2 + S Succinyldihydrolipoamide  (cytosol)